EMBL GEMs Lactobacillus collinoides DSM 20515 JCM 1123: Oxidative Phosphorylation
Organism: Lactobacillus collinoides DSM 20515 JCM 1123
7 reactions and 12 genes.
The model file names no subsystems; reactions are grouped by the subsystem or pathway that their identifiers have in BiGG, VMH, KEGG or MetaCyc, so a group may be only a fragment of its pathway.

- ATP [cytosol] + H2O [cytosol] + Calcium [extracellular space] => ADP [cytosol] + Calcium [cytosol] + H+ [cytosol] + Phosphate [cytosol]. Calcium transport via ABC system (EC 3.6.3.8), encoded by WP_054760038.1 or WP_082620155.1.
- H+ + Nicotinamide adenine dinucleotide phosphate - reduced + Ubiquinone-8 => Nicotinamide adenine dinucleotide phosphate + Ubiquinol-8 in the cytosol. NADPH Quinone Reductase (Ubiquinone-8), encoded by WP_054760214.1 or WP_056995947.1.
- Nicotinamide adenine dinucleotide + Nicotinamide adenine dinucleotide phosphate - reduced => Nicotinamide adenine dinucleotide - reduced + Nicotinamide adenine dinucleotide phosphate in the cytosol. NAD transhydrogenase (EC 1.6.1.3), encoded by WP_056997044.1 or (WP_054762488.1 and WP_054762490.1 and WP_054762492.1).
- H2O + Pyruvate + Ubiquinone-8 => Acetate + CO2 + Ubiquinol-8 in the cytosol. Pyruvate oxidase, encoded by WP_056996664.1.
- H+ + Nicotinamide adenine dinucleotide phosphate - reduced + Ubiquinone => Nicotinamide adenine dinucleotide phosphate + Ubiquinol in the cytosol. QRr, encoded by WP_056997033.1.
- H+ + Nicotinamide adenine dinucleotide phosphate - reduced + Oxidized thioredoxin => Nicotinamide adenine dinucleotide phosphate + Reduced thioredoxin in the cytosol. Thioredoxin reductase (NADPH) (EC 1.8.1.9), encoded by WP_054761147.1 or WP_056996967.1.
- Ubiquinol-8 [cytosol] + Trithionate [extracellular space] => 4 H+ [cytosol] + Ubiquinone-8 [cytosol] + Sulfite [extracellular space] + Thiosulfate [extracellular space]. Trithionate Reductase, no gene assigned.